L-kynurenine degradation in Moesziomyces aphidis

Class: Amino-acid degradation. Proteins placed by automatic annotation (unreviewed entries).

Sub-pathway: L-alanine and anthranilate from L-kynurenine
Step 1 of 1: kynureninase (EC 3.7.1.3). Genes: BNA5 (PaG_05338, W3VG06)
  3-hydroxy-L-kynurenine + H2O = 3-hydroxyanthranilate + L-alanine + H(+) [RHEA:25143]
  L-kynurenine + H2O = anthranilate + L-alanine + H(+) [RHEA:16813]
